Riboflavin biosynthesis in Cytobacillus oceanisediminis

Class: Cofactor biosynthesis. Proteins placed by automatic annotation (unreviewed entries).

Sub-pathway: 2-hydroxy-3-oxobutyl phosphate from D-ribulose 5-phosphate
Step 1 of 1: 3,4-dihydroxy-2-butanone-4-phosphate synthase (EC 4.1.99.12); GTP cyclohydrolase II (EC 3.5.4.25). Genes: ribBA (IQ19_01756, A0A562K283)
  D-ribulose 5-phosphate = (2S)-2-hydroxy-3-oxobutyl phosphate + formate + H(+) [RHEA:18457]
  GTP + 4 H2O = 2,5-diamino-6-hydroxy-4-(5-phosphoribosylamino)-pyrimidine + formate + 2 phosphate + 3 H(+) [RHEA:23704]

Sub-pathway: 5-amino-6-(D-ribitylamino)uracil from GTP
Step 2 of 4: diaminohydroxyphosphoribosylaminopyrimidine deaminase (EC 3.5.4.26); 5-amino-6-(5-phosphoribosylamino)uracil reductase (EC 1.1.1.193). Genes: IQ19_01754 (A0A562K248)
  2,5-diamino-6-hydroxy-4-(5-phosphoribosylamino)-pyrimidine + H2O + H(+) = 5-amino-6-(5-phospho-D-ribosylamino)uracil + NH4(+) [RHEA:21868]
  5-amino-6-(5-phospho-D-ribitylamino)uracil + NADP(+) = 5-amino-6-(5-phospho-D-ribosylamino)uracil + NADPH + H(+) [RHEA:17845]

Sub-pathway: riboflavin from 2-hydroxy-3-oxobutyl phosphate and 5-amino-6-(D-ribitylamino)uracil
Step 1 of 2: 6,7-dimethyl-8-ribityllumazine synthase (EC 2.5.1.78). Genes: ribH (IQ19_01757, A0A562K1S6)
  (2S)-2-hydroxy-3-oxobutyl phosphate + 5-amino-6-(D-ribitylamino)uracil = 6,7-dimethyl-8-(1-D-ribityl)lumazine + phosphate + 2 H2O + H(+) [RHEA:26152]
